Organism: Beta vulgaris
Source: PlantRegMap
Method: promoter scan with the factor's binding motif, no further support

Genes with the motif in their promoter (445):
Bv2_039020_udfp, Bv_042161z8455, Bv_040791z7589, Bv8_198900_magw, Bv4_093750_scey, Bv9_225640_dkut, Bv2_034900_fcek, Bv_031851z3926, Bv5_109311z1441, Bv7_162330_mjoz, Bv_001651z47, Bv_014840_nxio, Bv7_173120_joww, Bv5_118680_pkhs, Bv5_101070_agyo, Bv4_077540_ottz, Bv_042991z9192, Bv6_141330_rrzp, Bv_037071z5811, Bv9_217950_noqj, Bv_009831z305, Bv8_191160_aguf, Bv_012491z385, Bv_035981z5348, Bv9_214720_jjkq,
Bv9_217110_shqa, Bv_040731z7547, Bv3_070520_rrgt, Bv_038691z6528, Bv_042501z8723, Bv_042151z8451, Bv5_102330_mhco, Bv6_135080_tfqc, Bv_037250_cuww, Bv8_189291z2866, Bv8_201430_hiqr, Bv_042791z8983, Bv_041901z8240, Bv3_048060_nznk, Bv_037981z6201, Bv8_184830_ufws, Bv_030311z3494, Bv7_159440_zzfu, Bv5_102400_mnei, Bv_030371z3528, Bv_009831z304, Bv6_133320_pnnp, Bv_026511z2559, Bv5_110740_ygnn, Bv9_204780_rajo,
Bv3_068131z848, Bv_025881z2420, Bv2_031300_pess, Bv5_114880_hhkz, Bv1_000120_fdjg, Bv_023981z2042, Bv_031141z3739, Bv1_009850_tzeg, Bv3_064050_dwac, Bv_002740_jipx, Bv_017820_pkkw, Bv8_182410_opag, Bv_031261z3764, Bv9_202471z3014, Bv9_209081z3183, Bv9_209880_mqmr, Bv4_078060_fdqi, Bv2_039170_gatm, Bv_030721z3603, Bv2_040300_xrpk, Bv8_182150_ezjj, Bv6_136750_yirc, Bv_034811z4880, Bv_038321z6392, Bv5_120380_nuta,
Bv6_134440_odhw, Bv_016911z679, Bv6_137270_awxh, Bv7_156580_upkh, Bv4_089830_tnmn, Bv_037741z6085, Bv5_100400_tanu, Bv_036141z5399, Bv_019020_jkay, Bv_035870_xddi, Bv3_053630_jhrd, Bv_040210_inig, Bv_041121z7778, Bv6_140370_wrkz, Bv7_161650_qddf, Bv_038691z6529, Bv_042051z8355, Bv_026711z2610, Bv5_112291z1563, Bv_022561z1749, Bv7_156540_imrd, Bv5_107900_ceni, Bv_031791z3909, Bv1_014001z193, Bv_030301z3482,
Bv_001621z44, Bv_036881z5702, Bv7_173380_fmme, Bv_023271z1902, Bv3_050250_agfa, Bv5_122190_ahhn, Bv_039661z6996, Bv_041321z7864, Bv_036491z5571, Bv1_005170_piut, Bv1_001690_gsjt, Bv_021461z1520, Bv_011921z367, Bv8_198830_apzz, Bv4_096610_oquw, Bv7_180111z2681, Bv_016431z602, Bv_025141z2263, Bv9_208181z3145, Bv4_095000_mxjo, Bv_028571z3017, Bv2_036240_acqd, Bv4_085610_ikwo, Bv3_048910_humr, Bv_010741z332,
Bv5_124211z1698, Bv4_080590_mmef, Bv_015271z515, Bv_042471z8710, Bv_039131z6737, Bv7_157220_qfya, Bv9_212340_ofgy, Bv2_030970_mpjm, Bv4_093790_ksdc, Bv6_137120_aqwu, Bv_035241z5052, Bv1_005810_wmrj, Bv_022571z1755, Bv7_180060_jesk, Bv1_009640_wrsi, Bv_023681z1990, Bv3_056230_uehy, Bv3_059121z751, Bv3_061870_sncj, Bv5_121250_mzji, Bv7_158390_fsih, Bv_037741z6082, Bv_033151z4341, Bv6_155880_qgrm, Bv_017311z751,
Bv3_060980_ypeh, Bv_007740_gokc, Bv_036081z5379, Bv6_148121z2170, Bv4_091730_afia, Bv6_142090_tskf, Bv7_178870_cnsj, Bv_025321z2293, Bv2_044570_msij, Bv_036321z5505, Bv5_111490_ndge, Bv_042991z9193, Bv5_115510_maqe, Bv5_113730_kjyc, Bv6_141270_isgf, Bv1_013081z149, Bv3_061701z792, Bv1_020991z268, Bv9_207090_mxyr, Bv_022790_asfj, Bv9_216500_yyyi, Bv5_110510_rgeg, Bv4_080170_uzaq, Bv4_078360_ftyu, Bv2_026730_wmqf,
Bv5_114180_hssw, Bv_022321z1717, Bv6_138051z1846, Bv_022761z1787, Bv7_163900_wodc, Bv_039991z7154, Bv6_144830_iwgs, Bv1_012100_dcro, Bv_042811z9009, Bv_001931z61, Bv1_020890_kqwp, Bv3_056100_xhcu, Bv8_200280_auzi, Bv9_215400_mpwy, Bv9_224570_zhqr, Bv7_178570_rwjz, Bv5_109150_rdue, Bv8_185650_wckw, Bv6_143361z2009, Bv4_096300_msih, Bv8_194780_nemw, Bv_009830_rhjw, Bv3_068310_rane, Bv6_140210_fnnk, Bv7_167590_rcis,
Bv2_046110_zzhu, Bv_018781z1000, Bv5_105030_epem, Bv_024641z2155, Bv_042311z8598, Bv6_145231z2089, Bv6_138650_hdmp, Bv_042351z8609, Bv8_197950_snpm, Bv2_040310_pzcm, Bv_003831z124, Bv2_046540_rejh, Bv1_006170_fdyj, Bv4_082630_kmot, Bv_010480_oiaw, Bv_020561z1372, Bv6_134770_pkma, Bv_037071z5806, Bv6_145031z2081, Bv7_168490_aakt, Bv_024831z2196, Bv5_104051z1343, Bv_029181z3175, Bv_042191z8505, Bv1_012081z101,
Bv_009590_sgzc, Bv_018251z911, Bv4_076570_zikj, Bv3_064570_wjju, Bv_036951z5736, Bv_041961z8280, Bv_029011z3142, Bv_026381z2519, Bv_001921z58, Bv6_151740_frza, Bv5_107471z1395, Bv_039381z6837, Bv1_003000_ykhw, Bv4_082480_pnuo, Bv_027021z2669, Bv7_161610_gcdc, Bv_021271z1502, Bv2_028270_dkfz, Bv_004381z145, Bv_035721z5221, Bv3_061630_xsuc, Bv_005851z177, Bv_039851z7088, Bv7_174460_ujay, Bv_041200_hiyp,
Bv_025951z2433, Bv1_020590_mntn, Bv_000681z15, Bv_033291z4411, Bv3_070550_owzt, Bv_034181z4687, Bv_042920_nwfr, Bv8_200941z2971, Bv5_110990_qtug, Bv_036711z5640, Bv_036051z5367, Bv9_202780_mxfo, Bv_018010_wtsf, Bv2_025870_xmfc, Bv4_075960_xuhg, Bv_041391z7903, Bv1_013780_mnyy, Bv3_064820_wrxj, Bv_005050_frcw, Bv7_165980_zoeu, Bv5_112640_jkct, Bv_042181z8496, Bv_013720_erkt, Bv_033701z4537, Bv2_039880_ydhx,
Bv6_139760_tdjt, Bv_037361z5918, Bv_020431z1354, Bv5_122820_ircs, Bv5_123660_gtjs, Bv_040091z7202, Bv1_007820_zkxp, Bv_004430_srsc, Bv4_090220_npuu, Bv8_194410_ccyd, Bv4_075690_qxzm, Bv5_100630_zekf, Bv4_090270_fkaz, Bv4_077130_rtdr, Bv5_109590_hnkc, Bv_029720_mfqy, Bv4_092240_ypma, Bv2_039100_tqks, Bv_032731z4190, Bv8_197750_zxpu, Bv_031661z3858, Bv9_209160_qujj, Bv8_190710_qkzy, Bv3_068300_ckae, Bv8_189951z2893,
Bv_024571z2138, Bv_040211z7269, Bv_023681z1991, Bv4_095951z1256, Bv2_037081z427, Bv_041401z7916, Bv_023721z2004, Bv6_155641z2221, Bv_042801z8996, Bv_032251z4032, Bv6_143781z2026, Bv2_033360_manu, Bv_025721z2370, Bv6_152650_wmri, Bv_019691z1236, Bv_021181z1478, Bv5_109701z1449, Bv6_145560_dxfn, Bv7_172320_zjfr, Bv9_212300_kywg, Bv_025061z2249, Bv7_180460_dwks, Bv5_124011z1687, Bv_041701z8102, Bv_020581z1385,
Bv7_176230_duwy, Bv_038171z6297, Bv_034901z4918, Bv8_194160_ppfu, Bv_033930_drpu, Bv_025781z2386, Bv6_141710_hoxf, Bv_036411z5528, Bv_029591z3297, Bv_039571z6924, Bv5_118710_mipq, Bv9_224320_jxnd, Bv5_113610_cktf, Bv6_150391z2186, Bv7_171760_rfrd, Bv_042101z8416, Bv5_113161z1604, Bv_031481z3810, Bv7_172800_uqiw, Bv_039261z6791, Bv_034551z4817, Bv6_155631z2220, Bv_041581z8015, Bv_029401z3233, Bv4_077940_kwgs,
Bv8_188260_xjeq, Bv_043031z9213, Bv2_046740_cftk, Bv4_083061z996, Bv_037281z5885, Bv7_170830_ocui, Bv9_221150_faqz, Bv8_183650_ietu, Bv_037020_awpa, Bv6_129110_yusp, Bv_035871z5314, Bv1_011230_ensg, Bv_005771z173, Bv5_125740_enpz, Bv_021301z1509, Bv_004950_zxkt, Bv_042471z8691, Bv_022310_gpha, Bv_042201z8518, Bv_024631z2145, Bv6_139601z1874, Bv1_021080_ggjt, Bv9_220170_tcdp, Bv_030291z3472, Bv_018121z882,
Bv_041491z7955, Bv5_125660_srgn, Bv_020501z1364, Bv7_158270_pauy, Bv_037390_fuoc, Bv_027691z2837, Bv1_005340_igmi, Bv_033821z4574, Bv4_088160_seuk, Bv_041111z7776, Bv3_061880_tcom, Bv2_035910_omyn, Bv3_060900_tcwq, Bv6_141401z1928, Bv2_029510_wyyf, Bv3_070120_qkjq, Bv5_110230_jopw, Bv9_217941z3317, Bv8_189431z2869, Bv_023351z1919, Bv6_133650_twhw, Bv_041811z8151, Bv9_207211z3097, Bv_042701z8904, Bv_037590_fezp,
Bv4_091050_pqxh, Bv_029961z3378, Bv_038751z6558, Bv_005851z178, Bv2_039640_mdfo, Bv_038311z6377, Bv9_208791z3175, Bv8_193680_deuc, Bv_037931z6189, Bv1_001200_oroi, Bv_029471z3276, Bv6_134600_gdoe, Bv_029020_fgyx, Bv6_131871z1808, Bv1_012250_qmuw, Bv5_126951z1786, Bv3_063710_fequ, Bv7_158600_gtkn, Bv9_202640_zygw, Bv4_085850_mqjw, Bv9_217530_ukst, Bv2_026540_exao, Bv_021591z1542, Bv_031591z3845, Bv_019041z1060,
Bv3_058800_jekt, Bv6_141400_trjt, Bv6_153370_uiqu, Bv5_113000_ntch, Bv4_081470_aaff, Bv_037501z6008, Bv8_187590_wmgy, Bv4_083390_fzck, Bv_040581z7473, Bv6_143370_zjmi, Bv_040911z7653, Bv5_109881z1456, Bv1_015030_rkzu, Bv6_138520_pjuj, Bv6_140361z1900, Bv_024831z2197, Bv7_162730_masi, Bv_035171z5030, Bv_041291z7856, Bv_030661z3577

Regulon: Bv6_143120_ztqc targets
